L-methionine biosynthesis via de novo pathway in Helicobacter canis NCTC 12740

Class: Amino-acid biosynthesis. Proteins placed by automatic annotation (unreviewed entries).

Sub-pathway: L-homoserine from L-aspartate
Step 1 of 3: aspartate kinase (EC 2.7.2.4). Genes: HMPREF2087_00899 (V8CHG3)
  L-aspartate + ATP = 4-phospho-L-aspartate + ADP [RHEA:23776]
Step 2 of 3: aspartate-semialdehyde dehydrogenase (EC 1.2.1.11). Genes: asd (HMPREF2087_00087, V8CII9)
  L-aspartate 4-semialdehyde + phosphate + NADP(+) = 4-phospho-L-aspartate + NADPH + H(+) [RHEA:24284]
Step 3 of 3: homoserine dehydrogenase (EC 1.1.1.3). Genes: HMPREF2087_01759 (V8CFY7)
  L-homoserine + NADP(+) = L-aspartate 4-semialdehyde + NADPH + H(+) [RHEA:15761]

Sub-pathway: L-methionine from L-homocysteine (MetE route)
Step 1 of 1: 5-methyltetrahydropteroyltriglutamate--homocysteine S-methyltransferase (EC 2.1.1.14). Genes: metE (HMPREF2087_01835, V8CFY8)
  5-methyltetrahydropteroyltri-L-glutamate + L-homocysteine = tetrahydropteroyltri-L-glutamate + L-methionine [RHEA:21196]

Sub-pathway: O-acetyl-L-homoserine from L-homoserine
Step 1 of 1: homoserine O-acetyltransferase (EC 2.3.1.31). Genes: metAA (HMPREF2087_01571, V8CFE4)
  L-homoserine + acetyl-CoA = O-acetyl-L-homoserine + CoA [RHEA:13701]
